# Mismatch repair - Vitreoscilla sp. C1
KEGG pathway vit03430
Organism: Vitreoscilla sp. C1 (Prokaryotes > Bacteria > Betaproteobacteria > Vitreoscilla)
Genes are placed on KEGG's reference pathway by orthology. The organism may not use every step.
Class: Genetic Information Processing > Replication and repair

Genes:
  ADP71_30640: DNA mismatch repair protein MutS [K03555]
  ADP71_07420: DNA mismatch repair protein MutL [K03572]
  ADP71_30080: UvrD-like DNA helicase [K03657; EC 5.6.2.4]
  ADP71_14920: large subunit of exodeoxyribonuclease 7 [K03601; EC 3.1.11.6]
  ADP71_29340: small subunit of exodeoxyribonuclease 7 [K03602; EC 3.1.11.6]
  ADP71_32440: single-stranded-DNA-specific exonuclease RecJ [K07462; EC 3.1.-.-]
  ADP71_21250: single-stranded DNA-binding protein [K03111]
  ADP71_31270: subunit alpha of DNA polymerase 3 [K02337; EC 2.7.7.7]
  ADP71_23080: subunit beta of DNA polymerase 3 [K02338; EC 2.7.7.7]
  ADP71_09270: subunits gamma and tau of DNA polymerase 3 [K02343; EC 2.7.7.7]
  ADP71_08590: subunit delta of DNA polymerase 3 [K02340; EC 2.7.7.7]
  ADP71_24780: subunit delta' of DNA polymerase 3 [K02341; EC 2.7.7.7]
  ADP71_04490: subunit epsilon of DNA polymerase 3 [K02342; EC 2.7.7.7]
  ADP71_24140: subunit epsilon of DNA polymerase 3 [K02342; EC 2.7.7.7]
  ADP71_28300: NAD-dependent DNA ligase [K01972; EC 6.5.1.2]
